3-deoxy-D-manno-octulosonate biosynthesis in Ruegeria arenilitoris

Class: Carbohydrate biosynthesis. Proteins placed by automatic annotation (unreviewed entries).

Sub-pathway: 3-deoxy-D-manno-octulosonate from D-ribulose 5-phosphate
Step 2 of 3: 3-deoxy-8-phosphooctulonate synthase (EC 2.5.1.55). Genes: kdsA (RUA8715_03218, A0A238KYM8)
  D-arabinose 5-phosphate + phosphoenolpyruvate + H2O = 3-deoxy-alpha-D-manno-2-octulosonate-8-phosphate + phosphate [RHEA:14053]
